Pentose phosphate pathway in Postia placenta (strain ATCC 44394 / Madison 698-R)
Subsystem of Path2Models BMID000000140988, a genome-scale metabolic model of Postia placenta (strain ATCC 44394 / Madison 698-R). It holds 6 reactions and 4 genes.
The model assigns no subsystems; reactions are grouped by the KEGG pathway of their KEGG reaction, so a group may be only a fragment of its pathway. Arrows are two-way because the pipeline did not curate directions.

1. ATP:D-ribose-5-phosphate diphosphotransferase (MNXR55861_i), EC 2.7.6.1
   H(+) + AMP + 5-phosphoribosyl diphosphate ⇌ ATP + D-ribose 5-phosphate  (intracellular)
   Genes: POSPLDRAFT_92046
   KEGG R01049

2. Sedoheptulose-7-phosphate:D-glyceraldehyde-3-phosphate glycolaldehyde transferase (MNXR56324_i), EC 2.2.1.1
   sedoheptulose 7-phosphate(2-) + D-glyceraldehyde 3-phosphate ⇌ D-xylulose 5-phosphate(2-) + D-ribose 5-phosphate  (intracellular)
   Genes: POSPLDRAFT_94451
   KEGG R01641

3. D-Fructose 6-phosphate:D-glyceraldehyde-3-phosphate glycolaldehyde transferase (MNXR35646_i), EC 2.2.1.1
   D-xylulose 5-phosphate(2-) + D-erythrose 4-phosphate(2-) ⇌ D-glyceraldehyde 3-phosphate + beta-D-fructofuranose 6-phosphate(2-)  (intracellular)
   Genes: POSPLDRAFT_94451
   KEGG R01067, R01830

4. alpha-D-Glucose 6-phosphate ketol-isomerase (MNXR35757_i), EC 5.3.1.9
   beta-D-fructofuranose 6-phosphate(2-) ⇌ alpha-D-glucose 6-phosphate(2-)  (intracellular)
   Genes: POSPLDRAFT_96734
   KEGG R02740

5. alpha-D-Glucose 6-phosphate ketol-isomerase (MNXR6501_i), EC 5.1.3.15, 5.3.1.9
   alpha-D-glucose 6-phosphate(2-) ⇌ beta-D-glucose 6-phosphate(2-)  (intracellular)
   Genes: POSPLDRAFT_96734
   KEGG R02739

6. D-Glucono-1,5-lactone lactonohydrolase (MNXR5689_i), EC 3.1.1.17
   H2O + D-glucono-1,5-lactone ⇌ H(+) + D-gluconate  (intracellular)
   Genes: POSPLDRAFT_107554
   KEGG R01519

Genes: POSPLDRAFT_96734, POSPLDRAFT_92046, POSPLDRAFT_94451, POSPLDRAFT_107554